# Lipid metabolism > glycerolipid biosynthesis > triacylglycerol > acyl-CoA:diacylglycerol acyltransferase activities > acyl-CoA:diacylglycerol acyltransferase (DGAT1)

Organism: Olea europaea
Source: MapMan bin assignment (PLAZA 5.0)

Genes assigned to this bin (3):
- Oeu032802.1
- Oeu054835.1
- Oeu051295.1

Identifier: 5.2.3.1.1
Parent bin: Lipid metabolism > glycerolipid biosynthesis > triacylglycerol > acyl-CoA:diacylglycerol acyltransferase activities
